A KEGG organism pathway
Organism: Bilophila wadsworthia (Prokaryotes > Bacteria > Thermodesulfobacteriota > Bilophila)
The steps and any description are KEGG's general ones. This genome's genes are matched to them by orthology.
Only part of this genome's gene assignments is listed here.

Reactions
UDP-N-acetyl-3-(1-carboxyvinyl)-D-glucosamine => UDP-N-acetylmuramate. UDP-N-acetylmuramate + NAD+ <=> UDP-N-acetyl-3-(1-carboxyvinyl)-D-glucosamine + NADH + H+ (R03191, EC 1.3.1.98). Catalysed by UDP-N-acetylmuramate dehydrogenase: WCP94_002603.
UDP-N-acetyl-3-(1-carboxyvinyl)-D-glucosamine => UDP-N-acetylmuramate. UDP-N-acetylmuramate + NADP+ <=> UDP-N-acetyl-3-(1-carboxyvinyl)-D-glucosamine + NADPH + H+ (R03192, EC 1.3.1.98). Catalysed by UDP-N-acetylmuramate dehydrogenase: WCP94_002603.
alpha-D-Glucose 6-phosphate <=> D-Glucose 1-phosphate. D-Glucose 1-phosphate <=> alpha-D-Glucose 6-phosphate (R00959, EC 5.4.2.2). Catalysed by phosphomannomutase / phosphoglucomutase: WCP94_001648.
D-Mannose 6-phosphate <=> D-Mannose 1-phosphate (R01818, EC 5.4.2.8). Catalysed by phosphomannomutase / phosphoglucomutase: WCP94_001648.
alpha-D-Glucose 6-phosphate <=> beta-D-Fructose 6-phosphate (R02740, EC 5.3.1.9). Catalysed by glucose-6-phosphate isomerase: WCP94_001535.
alpha-D-Glucose 6-phosphate <=> D-Fructose 6-phosphate (R13199, EC 5.3.1.9). Catalysed by glucose-6-phosphate isomerase: WCP94_001535.
D-Glucose 1-phosphate <=> CDP-glucose. CTP + D-Glucose 1-phosphate <=> Diphosphate + CDP-glucose (R00956, EC 2.7.7.33). Catalysed by glucose-1-phosphate cytidylyltransferase: WCP94_001554.

This pathway is Amino sugar and nucleotide sugar metabolism - Bilophila wadsworthia.
KEGG pathway bws00520
Class: Metabolism > Glycan biosynthesis and metabolism

Modules complete in this genome
UDP-Glc biosynthesis, Glc => UDP-Glc (M00549)
UDP-MurNAc biosynthesis, Fru-6P => UDP-MurNAc (M00995)
GDP-Man biosynthesis, Fru-6P => GDP-Man (M01000)
